Organism: Chrysolophus pictus. Proteins placed by automatic annotation (unreviewed entries).

Sub-pathway: D-fructose 6-phosphate from N-acetylneuraminate
Step 4 of 5: N-acetylglucosamine-6-phosphate deacetylase (EC 3.5.1.25). Genes: ENSCPIG00010011077.1 (A0A8C3Q1C4)
  N-acetyl-D-glucosamine 6-phosphate + H2O = D-glucosamine 6-phosphate + acetate [RHEA:22936]

Pathway: N-acetylneuraminate degradation (amino-sugar metabolism) in Chrysolophus pictus.
